Organism: Rahnella contaminans. Proteins placed by automatic annotation (unreviewed entries).

Sub-pathway: CTP from cytidine
Step 1 of 3: uridine/cytidine kinase (EC 2.7.1.48). Genes: udk (GW579_01005, A0A6M2AYB8)
  cytidine + ATP = CMP + ADP + H(+) [RHEA:24674]
  uridine + ATP = UMP + ADP + H(+) [RHEA:16825]

Pathway: CTP biosynthesis via salvage pathway (pyrimidine metabolism) in Rahnella contaminans.
